A KEGG organism pathway
Organism: Vallitalea guaymasensis (Prokaryotes > Bacteria > Clostridia > Vallitalea)
Projected from a reference pathway through KEGG orthologs, so not all of it need apply to this organism.

[Reaction sequence 1 (genes listed for only part of it)]
1. CO2 + D-Ribulose 1,5-bisphosphate => 3-Phospho-D-glycerate. Reaction R00024. No gene is listed for this step.
2. 3-Phospho-D-glycerate => 3-Phospho-D-glyceroyl phosphate. ATP + 3-Phospho-D-glycerate <=> ADP + 3-Phospho-D-glyceroyl phosphate (R01512, EC 2.7.2.3). Catalysed by phosphoglycerate kinase: HYG85_18290.
3. 3-Phospho-D-glyceroyl phosphate => D-Glyceraldehyde 3-phosphate. D-Glyceraldehyde 3-phosphate + Orthophosphate + NAD+ <=> 3-Phospho-D-glyceroyl phosphate + NADH + H+ (R01061, EC 1.2.1.12). Catalysed by glyceraldehyde 3-phosphate dehydrogenase (phosphorylating): gap (HYG85_18285).
4. D-Glyceraldehyde 3-phosphate <=> Glycerone phosphate (R01015, EC 5.3.1.1). Catalysed by triosephosphate isomerase (TIM): HYG85_11020, HYG85_18295.
5. D-Glyceraldehyde 3-phosphate + Glycerone phosphate => D-Fructose 1,6-bisphosphate. D-Fructose 1,6-bisphosphate <=> Glycerone phosphate + D-Glyceraldehyde 3-phosphate (R01068, EC 4.1.2.13). Catalysed by fructose-bisphosphate aldolase, class II: fbaA (HYG85_02305), HYG85_05110, HYG85_05485, HYG85_11030, HYG85_16140, HYG85_18735, HYG85_22270.
6. D-Fructose 1,6-bisphosphate => D-Fructose 6-phosphate. D-Fructose 1,6-bisphosphate + H2O <=> D-Fructose 6-phosphate + Orthophosphate (R00762, EC 3.1.3.11). Catalysed by fructose-1,6-bisphosphatase III: HYG85_01230.
7. D-Fructose 6-phosphate + D-Glyceraldehyde 3-phosphate <=> D-Erythrose 4-phosphate + D-Xylulose 5-phosphate (R01067, EC 2.2.1.1). Catalysed by transketolase: tkt (HYG85_15260), HYG85_19105, HYG85_19110.
8. D-Erythrose 4-phosphate + Glycerone phosphate => Sedoheptulose 1,7-bisphosphate. Sedoheptulose 1,7-bisphosphate <=> Glycerone phosphate + D-Erythrose 4-phosphate (R01829, EC 4.1.2.13). Catalysed by fructose-bisphosphate aldolase, class II: fbaA, HYG85_05110, HYG85_05485, HYG85_11030, HYG85_16140, HYG85_18735, HYG85_22270.
9. From the product of step 7: D-Erythrose 4-phosphate + D-Fructose 6-phosphate => Sedoheptulose 7-phosphate + D-Glyceraldehyde 3-phosphate. Sedoheptulose 7-phosphate + D-Glyceraldehyde 3-phosphate <=> D-Erythrose 4-phosphate + D-Fructose 6-phosphate (R08575, EC 2.2.1.2). Catalysed by transaldolase: fsa (HYG85_01525).
10. From the product of step 8: Sedoheptulose 1,7-bisphosphate => Sedoheptulose 7-phosphate. Reaction R01845. No gene is listed for this step.
11. Sedoheptulose 7-phosphate + D-Glyceraldehyde 3-phosphate <=> D-Ribose 5-phosphate + D-Xylulose 5-phosphate (R01641, EC 2.2.1.1). Catalysed by transketolase: tkt, HYG85_19105, HYG85_19110.
12. D-Ribose 5-phosphate <=> D-Ribulose 5-phosphate (R01056, EC 5.3.1.6). Catalysed by ribose 5-phosphate isomerase B: rpiB (HYG85_11570), rpiB (HYG85_17715).
13. From the product of step 11: D-Xylulose 5-phosphate => D-Ribulose 5-phosphate. D-Ribulose 5-phosphate <=> D-Xylulose 5-phosphate (R01529, EC 5.1.3.1). Catalysed by ribulose-phosphate 3-epimerase: HYG85_00215.
14. D-Ribulose 5-phosphate => D-Ribulose 1,5-bisphosphate. Reaction R01523. No gene is listed for this step.

[Further reactions]
Pyruvate => Phosphoenolpyruvate. ATP + Pyruvate + Orthophosphate <=> AMP + Phosphoenolpyruvate + Diphosphate (R00206, EC 2.7.9.1). Catalysed by pyruvate, orthophosphate dikinase: HYG85_00780.
Oxaloacetate => Phosphoenolpyruvate. ATP + Oxaloacetate <=> ADP + Phosphoenolpyruvate + CO2 (R00341, EC 4.1.1.49). Catalysed by phosphoenolpyruvate carboxykinase (ATP): HYG85_10910.

Name of this pathway: Carbon fixation in photosynthetic organisms - Vallitalea guaymasensis
KEGG pathway vgu00710
Class: Metabolism > Energy metabolism
